Wybutosine-tRNA(Phe) biosynthesis in Lodderomyces parapsilosis CDC317

Class: tRNA modification. Proteins placed by automatic annotation (unreviewed entries).

Member: tRNA 4-demethylwyosine synthase (AdoMet-dependent) (EC 4.1.3.44). Genes: CPAR2_601380 (G8B526)
  N(1)-methylguanosine(37) in tRNA(Phe) + pyruvate + S-adenosyl-L-methionine = 4-demethylwyosine(37) in tRNA(Phe) + 5'-deoxyadenosine + L-methionine + CO2 + H2O [RHEA:36347]
Member: tRNA(Phe) (4-demethylwyosine(37)-C(7)) aminocarboxypropyltransferase (EC 2.5.1.114). Genes: CPAR2_807130 (G8BAU0)
  4-demethylwyosine(37) in tRNA(Phe) + S-adenosyl-L-methionine = 4-demethyl-7-[(3S)-3-amino-3-carboxypropyl]wyosine(37) in tRNA(Phe) + S-methyl-5'-thioadenosine + H(+) [RHEA:36355]
Member: tRNA(Phe) {7-[3-amino-3-(methoxycarbonyl)propyl]wyosine(37)-N}-methoxycarbonyltransferase (EC 2.3.1.231); tRNA(Phe) [7-(3-amino-3-carboxypropyl)wyosine(37)-O]-methyltransferase (EC 2.1.1.290). Genes: CPAR2_109810 (G8B615)
  7-[(3S)-(3-amino-3-methoxycarbonyl)propyl]wyosine(37) in tRNA(Phe) + S-adenosyl-L-methionine + CO2 = wybutosine(37) in tRNA(Phe) + S-adenosyl-L-homocysteine + 2 H(+) [RHEA:37119]
  7-[(3S)-3-amino-3-carboxypropyl]wyosine(37) in tRNA(Phe) + S-adenosyl-L-methionine = 7-[(3S)-(3-amino-3-methoxycarbonyl)propyl]wyosine(37) in tRNA(Phe) + S-adenosyl-L-homocysteine [RHEA:36903]
